Organism: Spirodela polyrhiza
Source: MapMan bin assignment (MapMan store resource 545)

Genes assigned to this bin (1):
- spipo2g0068300

MapMan bin: Protein homeostasis > ubiquitin-proteasome system > ubiquitin-fold protein conjugation > Cullin-based ubiquitylation complexes > SKP1-CUL1-FBX (SCF) E3 ubiquitin ligase complexes > F-BOX substrate adaptor activities > substrate adaptor (InLYP1)
Identifier: 19.2.2.8.1.4.5
Parent bin: Protein homeostasis > ubiquitin-proteasome system > ubiquitin-fold protein conjugation > Cullin-based ubiquitylation complexes > SKP1-CUL1-FBX (SCF) E3 ubiquitin ligase complexes > F-BOX substrate adaptor activities
